Organism: Entamoeba histolytica. Proteins placed by automatic annotation (unreviewed entries).

Member: UDP-glucose 4-epimerase (EC 5.1.3.2). Genes: S0AYJ6
  UDP-alpha-D-glucose = UDP-alpha-D-galactose [RHEA:22168]

Pathway: galactose metabolism (carbohydrate metabolism) in Entamoeba histolytica.
